EMBL GEMs Desulfovibrio cuneatus DSM 11391: Nitrogen metabolism
Organism: Desulfovibrio cuneatus DSM 11391
7 reactions and 6 genes.
The model file names no subsystems; reactions are grouped by the subsystem or pathway that their identifiers have in BiGG, VMH, KEGG or MetaCyc, so a group may be only a fragment of its pathway.

1. Allantoinase (ALLTN), EC 3.5.2.5
   Allantoin + H2O → Allantoate + H+  (cytosol)

2. Carbamate kinase (CBMKr), EC 2.7.2.2
   ATP + CO2 + Ammonium ⇌ ADP + Carbamoyl phosphate + 2 H+  (cytosol)
   Genes: WP_027187259.1

3. Carboxylic acid dissociation (H2CO3D)
   CO2 + H2O ⇌ Carbonic acid  (cytosol)
   Genes: WP_027187880.1

4. Nitric oxide reductase (rubredoxin) (NORRDX)
   2 H+ + 2 Nitric oxide + 2 Rubredoxin reduced → H2O + Nitrous oxide + 2 Rubredoxin oxidized  (cytosol)
   Genes: WP_027188668.1 and WP_084516337.1

5. Nitrous oxide reductase (nadh) (N2OR), EC 1.7.99.6
   H+ + Nitrous oxide + NADH → H2O + NAD+ + Nitrogen  (cytosol)
   Genes: WP_027188397.1

6. Nitrite Reductase (Ubiquinole-8, periplasm) (NTRIR3pp)
   3 Ubiquinol-8 [cytosol] + 2 H+ [periplasm] + Nitrite [periplasm] → 3 Ubiquinone-8 [cytosol] + 2 H2O [periplasm] + Ammonium [periplasm]

7. Ureidoglycolate hydrolase (UGLYCH), EC 3.5.3.19
   2 H+ + H2O + (-)-Ureidoglycolate → CO2 + Glyoxylate + 2 Ammonium  (cytosol)
   Genes: WP_027187641.1